# Styrene degradation - Bifidobacterium subtile
KEGG pathway bsue00643
Organism: Bifidobacterium subtile (Prokaryotes > Bacteria > Actinomycetota > Bifidobacterium)
Derived from the reference map by orthology, which does not show that the pathway is active here.
Class: Metabolism > Xenobiotics biodegradation and metabolism

Reactions:
* Acrylamide => Acrylic acid. Acrylic acid + Ammonia <=> Acrylamide + H2O (R05551, EC 3.5.1.4). Catalysed by amidase: BS3272_07530, BS3272_08105, BS3272_08570, BS3272_08595, BS3272_10535.
* 2-Phenylacetamide => Phenylacetic acid. 2-Phenylacetamide + H2O <=> Phenylacetic acid + Ammonia (R02540, EC 3.5.1.4). Catalysed by amidase: BS3272_07530, BS3272_08105, BS3272_08570, BS3272_08595, BS3272_10535.
